Organism: Candidatus Aquirickettsiella gammari. Proteins placed by automatic annotation (unreviewed entries).

Sub-pathway: menaquinol from 1,4-dihydroxy-2-naphthoate
Step 2 of 2: demethylmenaquinone methyltransferase (EC 2.1.1.163); 2-methoxy-6-polyprenyl-1,4-benzoquinol methylase (EC 2.1.1.201). Genes: ubiE (CFE62_003370, A0A370CJK3)
  a 2-demethylmenaquinol + S-adenosyl-L-methionine = a menaquinol + S-adenosyl-L-homocysteine + H(+) [RHEA:42640]
  a 2-methoxy-6-(all-trans-polyprenyl)benzene-1,4-diol + S-adenosyl-L-methionine = a 5-methoxy-2-methyl-3-(all-trans-polyprenyl)benzene-1,4-diol + S-adenosyl-L-homocysteine + H(+) [RHEA:28286]

Pathway: menaquinone biosynthesis (quinol/quinone metabolism) in Candidatus Aquirickettsiella gammari.
